Folate transport and metabolism - Brucella intermedia
KEGG pathway oin04981
Organism: Brucella intermedia (Prokaryotes > Bacteria > Alphaproteobacteria > Brucella)
The steps and any description are KEGG's general ones. This genome's genes are matched to them by orthology.
Class: Organismal Systems > Digestive system

[Genes]
  IAR37_00270: 5-formyltetrahydrofolate cyclo-ligase [K01934; EC 6.3.3.2]
  IAR37_20245: 5-formyltetrahydrofolate cyclo-ligase [K01934; EC 6.3.3.2]
  IAR37_20265: 5-formyltetrahydrofolate cyclo-ligase [K01934; EC 6.3.3.2]
  IAR37_10820: dihydrofolate reductase [K00287; EC 1.5.1.3]
  IAR37_06910: serine hydroxymethyltransferase [K00600; EC 2.1.2.1]
  IAR37_10825: thymidylate synthase [K00560; EC 2.1.1.45]
  metH (IAR37_03670): methionine synthase [K00548; EC 2.1.1.13]
